One subsystem of EMBL GEMs Mycobacterium insubricum DSM 45130, a genome-scale metabolic model of Mycobacterium insubricum DSM 45130: 4 reactions.
The model file names no subsystems; reactions are grouped by the subsystem or pathway that their identifiers have in BiGG, VMH, KEGG or MetaCyc, so a group may be only a fragment of its pathway.

1. Galactosyltransferase LPS O antigen biosynthesis
   Undecaprenyl phosphate + UDPgalactose => UMP + Undecaprenyl-diphosphate-galactose  (cytosol)

2. Rhamnosyl transferase LPS O antigen biosynthesis
   DTDP-L-rhamnose + Undecaprenyl-diphosphate-galactose => DTDP + H+ + Undecaprenyl-diphosphate-galactose-rhamnose  (cytosol)

3. Mannosyl transferase LPS O antigen biosynthesis
   GDP-D-mannose + Undecaprenyl-diphosphate-galactose-rhamnose => GDP + H+ + Undecaprenyl-diphosphate-galactose-rhamnose-mannose  (cytosol)

4. Abequosyl transferase LPS O antigen biosynthesis
   Undecaprenyl-diphosphate-galactose-rhamnose-mannose + CDP-abequose => CDP + H+ + Undecaprenyl diphosphate galactose-rhamnose-mannose-abequose  (cytosol)

Subsystem: Lipopolysaccharide Biosynthesis / Recycling